Organism: Gordonia spumicola. Proteins placed by automatic annotation (unreviewed entries).

Sub-pathway: UDP from UMP (UMPK route)
Step 1 of 1: UMP kinase (EC 2.7.4.22). Genes: pyrH (nbrc107696_29130, A0A7I9VAT7)
  UMP + ATP = UDP + ADP [RHEA:24400]

Sub-pathway: CTP from UDP
Step 2 of 2: CTP synthase (glutamine hydrolyzing) (EC 6.3.4.2). Genes: pyrG (nbrc107696_36220, A0A7I9VCS6)
  UTP + L-glutamine + ATP + H2O = CTP + L-glutamate + ADP + phosphate + 2 H(+) [RHEA:26426]
  L-glutamine + H2O = L-glutamate + NH4(+) [RHEA:15889]
  UTP + NH4(+) + ATP = CTP + ADP + phosphate + 2 H(+) [RHEA:16597]

Pathway: CTP biosynthesis via de novo pathway (pyrimidine metabolism) in Gordonia spumicola.
